Organism: Stenotrophomonas beteli. Proteins placed by automatic annotation (unreviewed entries).

Sub-pathway: lipid IV(A) from (3R)-3-hydroxytetradecanoyl-[acyl-carrier-protein] and UDP-N-acetyl-alpha-D-glucosamine
Step 1 of 6: acyl-[acyl-carrier-protein]--UDP-N-acetylglucosamine O-acyltransferase (EC 2.3.1.129). Genes: lpxA (ARC23_16005, A0A0R0AV10)
  a (3R)-hydroxyacyl-[ACP] + UDP-N-acetyl-alpha-D-glucosamine = a UDP-3-O-[(3R)-3-hydroxyacyl]-N-acetyl-alpha-D-glucosamine + holo-[ACP] [RHEA:67812]
Step 2 of 6: UDP-3-O-acyl-N-acetylglucosamine deacetylase (EC 3.5.1.108). Genes: lpxC (ARC23_03260, A0A0R0ASF9)
  a UDP-3-O-[(3R)-3-hydroxyacyl]-N-acetyl-alpha-D-glucosamine + H2O = a UDP-3-O-[(3R)-3-hydroxyacyl]-alpha-D-glucosamine + acetate [RHEA:67816]
Step 4 of 6: UDP-2,3-diacylglucosamine diphosphatase (EC 3.6.1.54). Genes: lpxH (ARC23_15575, A0A0R0AVA9)
  UDP-2-N,3-O-bis[(3R)-3-hydroxytetradecanoyl]-alpha-D-glucosamine + H2O = 2-N,3-O-bis[(3R)-3-hydroxytetradecanoyl]-alpha-D-glucosaminyl 1-phosphate + UMP + 2 H(+) [RHEA:25213]
Step 6 of 6: tetraacyldisaccharide 4'-kinase (EC 2.7.1.130). Genes: lpxK (ARC23_06250, A0A0R0BHH8)
  a lipid A disaccharide + ATP = a lipid IVA + ADP + H(+) [RHEA:67840]

Pathway: lipid IV(A) biosynthesis (glycolipid biosynthesis) in Stenotrophomonas beteli.
